Organism: Trochodendron aralioides
Source: MapMan bin assignment (PLAZA 5.0)

Genes assigned to this bin (1):
- TAR629G1044

MapMan bin: Coenzyme metabolism > phylloquinone biosynthesis > multifunctional phylloquinone biosynthesis protein (PHYLLO)
Identifier: 7.14.3
Parent bin: Coenzyme metabolism > phylloquinone biosynthesis
